# Multi-process regulation > circadian clock system > evening element regulation > Evening Complex (EC) > component ELF3

Organism: Zea mays
Source: MapMan bin assignment (MapMan store resource 537)

Genes assigned to this bin (2):
- LOC100383534 (uncharacterized LOC100383534)
- LOC103630791 (ELF3-like protein 2)

Identifier: 27.1.6.3.2
Parent bin: Multi-process regulation > circadian clock system > evening element regulation > Evening Complex (EC)
